Organism: Gelidibacter salicanalis. Proteins placed by automatic annotation (unreviewed entries).

Sub-pathway: glycine from L-threonine
Step 2 of 2: glycine C-acetyltransferase (EC 2.3.1.29). Genes: kbl (ES711_07135, A0A5C7AIY1)
  glycine + acetyl-CoA = (2S)-2-amino-3-oxobutanoate + CoA [RHEA:20736]

Pathway: L-threonine degradation via oxydo-reductase pathway (amino-acid degradation) in Gelidibacter salicanalis.
